XMP biosynthesis via salvage pathway in Shimia thalassica

Class: Purine metabolism. Proteins placed by automatic annotation (unreviewed entries).

Sub-pathway: XMP from xanthine
Step 1 of 1: xanthine phosphoribosyltransferase (EC 2.4.2.22); hypoxanthine phosphoribosyltransferase (EC 2.4.2.8). Genes: gpt (PH7735_01923, A0A0P1I7U3)
  XMP + diphosphate = xanthine + 5-phospho-alpha-D-ribose 1-diphosphate [RHEA:10800]
  GMP + diphosphate = guanine + 5-phospho-alpha-D-ribose 1-diphosphate [RHEA:25424]
  IMP + diphosphate = hypoxanthine + 5-phospho-alpha-D-ribose 1-diphosphate [RHEA:17973]
